Fatty acid biosynthesis in Mycena sanguinolenta

Class: Lipid metabolism. Proteins placed by automatic annotation (unreviewed entries).

Member: very-long-chain (3R)-3-hydroxyacyl-CoA dehydratase (EC 4.2.1.134). Genes: MSAN_00330800 (A0A8H6ZBR0), MSAN_00024000 (A0A8H7DJX5)
  a very-long-chain (3R)-3-hydroxyacyl-CoA = a very-long-chain (2E)-enoyl-CoA + H2O [RHEA:45812]
